Fatty acid biosynthesis in Xylona heveae TC161

Class: Lipid metabolism. Proteins placed by automatic annotation (unreviewed entries).

Member: very-long-chain (3R)-3-hydroxyacyl-CoA dehydratase (EC 4.2.1.134). Genes: L228DRAFT_243074 (A0A165JT78)
  a very-long-chain (3R)-3-hydroxyacyl-CoA = a very-long-chain (2E)-enoyl-CoA + H2O [RHEA:45812]
Member: very-long-chain 3-oxoacyl-CoA reductase (EC 1.1.1.330). Genes: L228DRAFT_280618 (A0A161TGR2)
  a very-long-chain (3R)-3-hydroxyacyl-CoA + NADP(+) = a very-long-chain 3-oxoacyl-CoA + NADPH + H(+) [RHEA:48680]
